Organism: Manihot esculenta
Source: MapMan bin assignment (MapMan store resource 540)

Genes assigned to this bin (2):
- LOC110605173 (SWI/SNF complex component SNF12 homolog)
- LOC110601776 (SWI/SNF complex component SNF12 homolog)

MapMan bin: Chromatin organisation > nucleosome remodeling > SWI/SNF chromatin remodeling complexes > core modules > component SWP73
Identifier: 12.4.1.1.3
Parent bin: Chromatin organisation > nucleosome remodeling > SWI/SNF chromatin remodeling complexes > core modules
